(R)-mevalonate degradation in Ligilactobacillus agilis DSM 20509

Class: Metabolic intermediate metabolism. Proteins placed by automatic annotation (unreviewed entries).

Sub-pathway: (S)-3-hydroxy-3-methylglutaryl-CoA from (R)-mevalonate
Step 1 of 1: hydroxymethylglutaryl-CoA reductase (EC 1.1.1.88). Genes: FC14_GL000086 (A0A0R2ALU8)
  (R)-mevalonate + 2 NAD(+) + CoA = (3S)-3-hydroxy-3-methylglutaryl-CoA + 2 NADH + 2 H(+) [RHEA:14833]
